Organism: Candidatus Pelagibacter giovannonii. Proteins placed by automatic annotation (unreviewed entries).

Member: apolipoprotein N-acyltransferase (EC 2.3.1.269). Genes: lnt (E5R92_04380, A0A6H1Q2U0)
  N-terminal S-1,2-diacyl-sn-glyceryl-L-cysteinyl-[lipoprotein] + a glycerophospholipid = N-acyl-S-1,2-diacyl-sn-glyceryl-L-cysteinyl-[lipoprotein] + a 2-acyl-sn-glycero-3-phospholipid + H(+) [RHEA:48228]

Pathway: lipoprotein biosynthesis (N-acyl transfer) (protein modification) in Candidatus Pelagibacter giovannonii.
